1-deoxy-D-xylulose 5-phosphate biosynthesis in Aureibacillus halotolerans

Class: Metabolic intermediate biosynthesis. Proteins placed by automatic annotation (unreviewed entries).

Sub-pathway: 1-deoxy-D-xylulose 5-phosphate from D-glyceraldehyde 3-phosphate and pyruvate
Step 1 of 1: 1-deoxy-D-xylulose-5-phosphate synthase (EC 2.2.1.7). Genes: dxs (EV213_103220, A0A4R6U5Y8)
  D-glyceraldehyde 3-phosphate + pyruvate + H(+) = 1-deoxy-D-xylulose 5-phosphate + CO2 [RHEA:12605]
